dopamine degradation in Pylaiella littoralis
Subsystem of 16bestgem Pylaiella littoralis, a genome-scale metabolic model of Pylaiella littoralis. It holds 3 reactions and 9 genes.

1. 3,4-Dihydroxyphenylacetaldehyde:NAD+ oxidoreductase (RXN6666-5)
   3,4-dihydroxyphenylacetaldehyde + NAD+ + H2O -> 2 H+ + (3,4-dihydroxyphenyl)acetate + NADH  (cytosol)
   Genes: (P_littoralis_Contig535_15_1) or (P_littoralis_Contig1583_1_1) or (P_littoralis_Contig623_53_1 and P_littoralis_Contig594_6_1) or (P_littoralis_Contig66_168_3) or (P_littoralis_Contig968_8_1) or (P_littoralis_Contig65_62_3) or (P_littoralis_Contig258_78_1)

2. S-Adenosyl-L-methionine:catechol O-methyltransferase (RXN6666-6)
   S-adenosyl-L-methionine + (3,4-dihydroxyphenyl)acetate -> H+ + homovanillate + S-adenosyl-L-homocysteine  (cytosol)
   Genes: P_littoralis_Contig103_4_1

3. S-Adenosyl-L-methionine:catechol O-methyltransferase (RXN6666-7)
   S-adenosyl-L-methionine + dopamine -> H+ + S-adenosyl-L-homocysteine + 3-methoxytyramine  (cytosol)
   Genes: P_littoralis_Contig103_4_1